Organism: Salipiger marinus. Proteins placed by automatic annotation (unreviewed entries).

Member: acyl phosphate:glycerol-3-phosphate acyltransferase (EC 2.3.1.275). Genes: plsY (SAMN04487993_1001238, A0A1G8I5Y0)
  an acyl phosphate + sn-glycerol 3-phosphate = a 1-acyl-sn-glycero-3-phosphate + phosphate [RHEA:34075]
Member: phosphate acyltransferase (EC 2.3.1.274). Genes: plsX (SAMN04487993_102669, A0A1G8SY58)
  a fatty acyl-[ACP] + phosphate = an acyl phosphate + holo-[ACP] [RHEA:42292]

Pathway: phospholipid metabolism (lipid metabolism) in Salipiger marinus.
